One subsystem of AGORA2 Fulvimarina pelagi HTCC2506, a genome-scale metabolic model of Fulvimarina pelagi HTCC2506, version 2.01: 115 reactions and 102 genes.

- ATP + H2O → ADP + H+ + phosphate in the cytosol. Demand for ATP, Cytosolic, no gene assigned. MetaNetX MNXR892.
- → DNA replication in the cytosol. DNA replication, encoded by unknown gene and FP2506_RS03820 and FP2506_RS07610 and FP2506_RS04675 and unknown gene and FP2506_RS11195 and FP2506_RS04840 and FP2506_RS07005 and FP2506_RS02665 and FP2506_RS05630 and unknown gene and FP2506_RS06385 and FP2506_RS05900 and unknown gene and (FP2506_RS13730 or FP2506_RS03405) and FP2506_RS03910 and FP2506_RS13875 and unknown genes and FP2506_RS08965 and (FP2506_RS07040 or FP2506_RS04680) and unknown gene and FP2506_RS02680.
- → Protein biosynthesis in the cytosol. Protein biosynthesis, encoded by FP2506_RS05290 and FP2506_RS05350 and FP2506_RS06620 and FP2506_RS05305 and FP2506_RS05270 and FP2506_RS05275 and FP2506_RS05315 and FP2506_RS05905 and FP2506_RS07020 and FP2506_RS06755 and FP2506_RS08080 and FP2506_RS05330 and FP2506_RS16835 and FP2506_RS05230 and unknown gene and FP2506_RS03960 and FP2506_RS02900 and FP2506_RS05360 and FP2506_RS16860 and FP2506_RS05345 and FP2506_RS04125 and FP2506_RS09020 and FP2506_RS07150 and FP2506_RS17090 and FP2506_RS12550 and FP2506_RS05995 and FP2506_RS05240 and FP2506_RS09275 and FP2506_RS11770 and FP2506_RS00080 and FP2506_RS13755 and FP2506_RS05245 and FP2506_RS03970 and FP2506_RS15505 and FP2506_RS05235 and FP2506_RS00175 and FP2506_RS05260 and FP2506_RS05250 and FP2506_RS15515 and FP2506_RS13885 and FP2506_RS16640 and unknown gene and FP2506_RS05285 and FP2506_RS05185 and FP2506_RS05280 and FP2506_RS15595 and FP2506_RS06745 and FP2506_RS09035 and FP2506_RS05210 and FP2506_RS05320 and FP2506_RS06740 and FP2506_RS15520 and FP2506_RS03435 and FP2506_RS16700 and FP2506_RS11490 and FP2506_RS06070 and FP2506_RS04230 and FP2506_RS05310 and FP2506_RS05180 and FP2506_RS05325 and FP2506_RS04055 and FP2506_RS05190 and FP2506_RS17215 and FP2506_RS04090 and (FP2506_RS06405 or FP2506_RS12640) and FP2506_RS05295 and FP2506_RS05300 and unknown gene and FP2506_RS03125 and FP2506_RS17210 and FP2506_RS05255 and FP2506_RS08825 and FP2506_RS14225 and FP2506_RS16645 and FP2506_RS05265 and FP2506_RS06155 and FP2506_RS05215.
- → RNA transcription in the cytosol. RNA transcription, encoded by unknown gene and FP2506_RS07605 and FP2506_RS09460 and FP2506_RS16855 and FP2506_RS05195 and FP2506_RS02530 and unknown gene and FP2506_RS00135 and FP2506_RS05200 and unknown gene and FP2506_RS16790 and unknown gene and FP2506_RS05355.
Boundary reactions, cytosol, leaves the system: 4-Hydroxy-benzyl alcohol; 5-deoxyribose.
Boundary reactions, extracellular space, both ways: 1,5-Diaminopentane; meso-2,6-Diaminoheptanedioate; 2-Hydroxyphenylacetate; L-cysteate(1-); Acetaldehyde; D-alanine; L-alanine; L-alanyl-L-aspartate; L-alanyl-L-glutamine; L-alanyl-L-glutamate; L-alanylglycine; L-alanyl-L-histidine; L-alanyl-L-leucine; L-alanyl-L-threonine; D-Arabinose; L-arabinose; L-arginine; L-aspartate; (R)-3-hydroxybutyrate; Biotin; butanesulfonate; benzoate; Benzamide; calcium(2+); Cadmium; L-cysteinylglycine; Choline; Citrate; Chloride; Carbon dioxide; Co2+; Cu2+; Gemcitabine; 2,2-Difluorodeoxyuridine; Deoxyguanosine; 2-deoxy-D-ribose; Ethanolamine; ethanesulfonate; Ethanol; Fe2+; Fe3+; Folate; D-Fructose; Fumarate; D-Galactose; glycolaldehyde; D-glucose; L-glutamate; Glycyl-L-asparagine; Glycyl-L-aspartate; glycine betaine; Glycerol; Glycerol 3-phosphate; Gly-Cys; Glycyl-L-glutamine; Glycyl-L-glutamate; Glycylleucine; Glycyl-L-methionine; Glycylphenylalanine; Glycylproline; Glycyl-L-tyrosine; proton; Water; hexanesulfonate; Hg2+; L-isoleucine; Isethionic acid; potassium; L-leucine; L-lysine; Maltose; Maltohexaose; maltotriose; D-Mannose; Melibiose; L-methionyl-L-alanine; magnesium; Mn2+; D-Mannitol; 3-(n-Morpholino)Propanesulfonic Acid; Menaquinone 7; methanesulfonate; Sodium; Ammonium; O2; Lead; L-phenylalanine; Protoheme; hydrogenphosphate; (R)-Pantothenate; L-proline; Putrescine; Pyruvate; D-ribose; Riboflavin; L-serine; sulfate; Spermidine; Succinate; sulfoacetate; Taurine; Thiamin; Trehalose; L-tyrosine; L-valine; aldehydo-D-xylose; Zinc.
Boundary reactions, cytosol, both ways: Produced biomass; Peptidoglycan polymer (n-1 subunits).

Subsystem: Exchange/demand reaction